Photosynthesis > photophosphorylation > photosystem II > photosynthetic acclimation > thylakoid grana stacking > regulatory factor (CURT)
Zostera marina, MapMan bin assignment (PLAZA 5.0)

Identifier: 1.1.1.5.4.2
Parent bin: Photosynthesis > photophosphorylation > photosystem II > photosynthetic acclimation > thylakoid grana stacking

Genes assigned to this bin (4):
- Zosma01g07630
- Zosma01g08910
- Zosma04g20180
- Zosma05g25190
